One subsystem of EMBL GEMs Chryseobacterium zeae DSM 27623, a genome-scale metabolic model of Chryseobacterium zeae DSM 27623: 11 reactions and 5 genes.
The model file names no subsystems; reactions are grouped by the subsystem or pathway that their identifiers have in BiGG, VMH, KEGG or MetaCyc, so a group may be only a fragment of its pathway.

reaction | equation | compartment | EC | gene rule | PMID
Murein D,D-carboxypeptidase (murein5p3p) (periplasm) | H2O + Two linked disacharide pentapeptide and tripeptide murein units (uncrosslinked, middle of chain) → D-Alanine + Two linked disacharide tetrapeptide and tripeptide murein units (uncrosslinked, middle of chain) | periplasm | 3.4.16.4 | WP_074234953.1 | -
Murein polymerizing transglycosylase | 2 Undecaprenyl-diphospho-N-acetylmuramoyl-(N-acetylglucosamine)-L-ala-D-glu-meso-2,6-diaminopimeloyl-D-ala-D-ala [cytosol] → 2 H+ [cytosol] + 2 Undecaprenyl diphosphate [cytosol] + Two linked disacharide pentapeptide murein units (uncrosslinked, middle of chain) [periplasm] | several | - | WP_074233381.1 or WP_074235784.1 or WP_074235818.1 | -
Murein crosslinking transpeptidase 1A:(A2pm->D-ala) (periplasm) | Two linked disacharide pentapeptide murein units (uncrosslinked, middle of chain) → D-Alanine + Two disacharide linked murein units, pentapeptide crosslinked tetrapeptide (A2pm->D-ala) (middle of chain) | periplasm | - | WP_074235732.1 or WP_074235784.1 | -
Murein D,D-carboxypeptidase (murein5px4p) (periplasm) | H2O + Two disacharide linked murein units, pentapeptide crosslinked tetrapeptide (A2pm->D-ala) (middle of chain) → D-Alanine + Two disacharide linked murein units, tetrapeptide corsslinked tetrapeptide (A2pm->D-ala) (middle of chain) | periplasm | 3.4.16.4 | WP_074234953.1 | -
Murein crosslinking transpeptidase 1B:(A2pm->A2pm) (periplasm) | Two linked disacharide pentapeptide murein units (uncrosslinked, middle of chain) → D-Alanyl-D-alanine + Two disacharide linked murein units, pentapeptide corsslinked tripeptide (A2pm->A2pm) (middle of chain) | periplasm | - | WP_074235732.1 or WP_074235784.1 | -
Murein L,D-carboxypeptidase (murein5px3p) (periplasm) | H2O + Two disacharide linked murein units, pentapeptide corsslinked tripeptide (A2pm->A2pm) (middle of chain) → D-Alanyl-D-alanine + Two disacharide linked murein units, tripeptide crosslinked tripeptide (A2pm->A2pm) (middle of chain) | periplasm | 3.4.17.13 | - | -
Murein D,D-carboxypeptidase (murein5p5p) (periplasm) | H2O + Two linked disacharide pentapeptide murein units (uncrosslinked, middle of chain) → D-Alanine + Two linked disacharide pentapeptide and tetrapeptide murein units (uncrosslinked, middle of chain) | periplasm | 3.4.16.4 | WP_074234953.1 | -
Murein D,D-carboxypeptidase (murein5p4p) (periplasm) | H2O + Two linked disacharide pentapeptide and tetrapeptide murein units (uncrosslinked, middle of chain) → D-Alanine + Two linked disacharide tetrapeptide murein units (uncrosslinked, middle of chain) | periplasm | 3.4.16.4 | WP_074234953.1 | -
Murein polymerizing transglycosylase 2 (three linked units) | Undecaprenyl-diphospho-N-acetylmuramoyl-(N-acetylglucosamine)-L-ala-D-glu-meso-2,6-diaminopimeloyl-D-ala-D-ala [cytosol] + Two linked disacharide pentapeptide murein units (uncrosslinked, middle of chain) [periplasm] → H+ [cytosol] + Undecaprenyl diphosphate [cytosol] + Three linked disacharide pentapeptide murein units (uncrosslinked, middle of chain) [periplasm] | several | - | WP_074233381.1 or WP_074235784.1 | -
Murein crosslinking transpeptidase 1A:(A2pm->D-ala) (periplasm) | Three linked disacharide pentapeptide murein units (uncrosslinked, middle of chain) → 2 D-Alanine + Three disacharide linked murein units (pentapeptide crosslinked tetrapeptide (A2pm->D-ala) tetrapeptide corsslinked tetrapeptide (A2pm->D-ala)) (middle of chain) | periplasm | - | WP_074235732.1 or WP_074235784.1 | -
Murein D,D-carboxypeptidase (murein5px4px4p) (periplasm) | H2O + Three disacharide linked murein units (pentapeptide crosslinked tetrapeptide (A2pm->D-ala) tetrapeptide corsslinked tetrapeptide (A2pm->D-ala)) (middle of chain) → D-Alanine + Three disacharide linked murein units (tetrapeptide crosslinked tetrapeptide (A2pm->D-ala) & tetrapeptide corsslinked tetrapeptide (A2pm->D-ala)) (middle of chain) | periplasm | 3.4.16.4 | WP_074234953.1 | -

Genes: WP_074235732.1, WP_074235784.1, WP_074234953.1, WP_074233381.1, WP_074235818.1

Subsystem: Murein Biosynthesis